# Quorum sensing - Bifidobacterium actinocoloniiforme
KEGG pathway bact02024
Organism: Bifidobacterium actinocoloniiforme (Prokaryotes > Bacteria > Actinomycetota > Bifidobacterium)
Derived from the reference map by orthology, which does not show that the pathway is active here.
Class: Cellular Processes > Cellular community - prokaryotes

Quorum sensing (QS) is a regulatory system that allows bacteria to share information about cell density and adjust gene expression accordingly. All QS bacteria produce and release chemical signal molecules called autoinducers (AIs) that increase in concentration as a function of cell density. The most commonly studied AIs belong to one of the following three categories: acylated homoserine lactones, also referred to as AI-1, used by Gram-negative bacteria; peptide signals, used by Gram-positive bacteria; and AI-2, used by both Gram-negative and Gram-positive bacteria. QS can be divided into at least 4 steps: production of AIs by the bacterial cell; release of AIs, either actively or passively, into the surrounding environment; recognition of AIs by specific receptors; and leading to changes in gene regulation once they exceed a threshold concentration. The processes controlled by QS include virulence, competence, conjugation, antibiotic production, motility, sporulation, and biofilm formation.

## Interactions and regulation (reference wiring, genes placed by orthology)
  Key: -> activation, -| inhibition, => induced expression, =| repressed expression, --- binding, -+- dissociation, ..> indirect effect, -/- lost interaction, ... state change.
  AB656_03690 [luxS] is linked to R-THMF (relation type not given)

## Genes
  AB656_03690: S-ribosylhomocysteinase [K07173; EC 4.4.1.21]
  AB656_05360: hypothetical protein [K01658; EC 4.1.3.27]
  AB656_01880: AMP-binding protein [K01897; EC 6.2.1.3]
  AB656_01975: AMP-binding protein [K01897; EC 6.2.1.3]
  AB656_00320: Crp/Fnr family transcriptional regulator [K10914]
  AB656_02915: ABC transporter substrate-binding protein [K15580]
  AB656_02920: ABC transporter substrate-binding protein [K15580]
  AB656_02925: ABC transporter substrate-binding protein [K15580]
  AB656_02930: ABC transporter substrate-binding protein [K15580]
  AB656_02935: ABC transporter substrate-binding protein [K15580]
  AB656_02940: ABC transporter substrate-binding protein [K15580]
  AB656_02945: ABC transporter substrate-binding protein [K15580]
  AB656_02910: ABC transporter permease [K15581]
  AB656_02905: peptide ABC transporter permease [K15582]
  AB656_02900: diguanylate cyclase [K10823, K15583]
  AB656_00065: hypothetical protein [K02035]
  AB656_03720: ABC transporter substrate-binding protein [K02035]
  AB656_03715: ABC transporter permease [K02033]
  AB656_03710: ABC transporter permease [K02034]
  AB656_03705: diguanylate cyclase [K02031]
  AB656_03700: peptide ABC transporter ATPase [K02032]
  AB656_05750: membrane protein [K03217]
  AB656_04930: preprotein translocase subunit SecE [K03073]
  AB656_02305: preprotein translocase subunit SecG [K03075]
  AB656_07080: preprotein translocase subunit SecY [K03076]
  AB656_02190: hypothetical protein [K03210]
  AB656_02800: preprotein translocase subunit SecA [K03070; EC 7.4.2.8]
  AB656_05285: cell division protein FtsY [K03110]
  AB656_07325: signal recognition particle [K03106; EC 3.6.5.4]

## Compounds on the reference map, across all species
Oxygen; Orthophosphate; Sulfate; Succinate semialdehyde; 4-Aminobutanoate; L-Noradrenaline; L-Adrenaline; L-Fucose; N-Butyryl-L-homoserine lactone; N-(3-Oxooctanoyl)homoserine lactone; N-Heptanoylhomoserine lactone; N-(3-Hydroxy-7-cis-tetradecenoyl)homoserine lactone; 2-Heptyl-3-hydroxy-quinolone; AI-2; 3',5'-Cyclic diGMP; CAI-1; N-Acyl-L-homoserine lactone; cis-11-Methyl-2-dodecenoic acid; 2-Heptyl-4(1H)-quinolone; N-(4-Coumaroyl)-L-homoserine lactone; (4S)-4-Hydroxy-5-phosphooxypentane-2,3-dione; N-(3-Hydroxybutanoyl)-L-homoserine lactone; N-Hexanoyl-L-homoserine lactone; N-(3-Oxohexanoyl)-L-homoserine lactone; N-Octanoyl-L-homoserine lactone; N-3-Hydroxyoctanoyl-L-homoserine lactone; N-3-Oxo-dodecanoyl-L-homoserine lactone; cis-2-Dodecenoic acid; AIP-1; CSP; CSP; Blp; SHP2; SHP3; cCF10; iCF10; cAD1; iAD1; ComX pheromone; PhrA pentapeptide; PhrC pentapeptide; PhrE pentapeptide; PhrF pentapeptide; PhrG pentapeptide; PhrH pentapeptide; PhrK pentapeptide; NprX peptide; PapR peptide; AIP-2; AIP-3; AIP-4; AgrD peptide; AgrD1 peptide; GBAP; R-THMF
